# Butanoate metabolism - Nocardioides renjunii
KEGG pathway nrn00650
Organism: Nocardioides renjunii (Prokaryotes > Bacteria > Actinomycetota > Nocardioides)
Projected from a reference pathway through KEGG orthologs, so not all of it need apply to this organism.
Only part of this genome's gene assignments is listed here.
Class: Metabolism > Carbohydrate metabolism

[Reactions]
* Acetyl-CoA <=> Acetoacetyl-CoA. 2 Acetyl-CoA <=> CoA + Acetoacetyl-CoA (R00238, EC 2.3.1.9). Catalysed by acetyl-CoA C-acetyltransferase: SHK17_09640, SHK17_20185.
* 4-Aminobutanoate <=> Succinate semialdehyde. 4-Aminobutanoate + 2-Oxoglutarate <=> Succinate semialdehyde + L-Glutamate (R01648, EC 2.6.1.19). Catalysed by 4-aminobutyrate aminotransferase / (S)-3-amino-2-methylpropionate transaminase / 5-aminovalerate transaminase: gabT (SHK17_03870).
* Acetoacetate <=> Acetoacetyl-CoA. Succinyl-CoA + Acetoacetate <=> Succinate + Acetoacetyl-CoA (R00410, EC 2.8.3.5). Catalysed by 3-oxoacid CoA-transferase subunit A: SHK17_01320.
* Succinate <=> Fumarate. Quinone + Succinate <=> Hydroquinone + Fumarate (R02164, EC 1.3.5.1). Catalysed by succinate dehydrogenase flavoprotein subunit: SHK17_04885, SHK17_04900; succinate dehydrogenase cytochrome b subunit: SHK17_04890.
* Pyruvate => (S)-2-Acetolactate. (S)-2-Acetolactate + CO2 <=> 2 Pyruvate (R00226, EC 2.2.1.6). Catalysed by acetolactate synthase I/III small subunit: ilvN (SHK17_14515).
* Crotonoyl-CoA <=> (S)-3-Hydroxybutanoyl-CoA. (S)-3-Hydroxybutanoyl-CoA <=> Crotonoyl-CoA + H2O (R03026, EC 4.2.1.17). Catalysed by 3-hydroxyacyl-CoA dehydrogenase / enoyl-CoA hydratase / 3-hydroxybutyryl-CoA epimerase: SHK17_20180.
* (S)-3-Hydroxybutanoyl-CoA <=> Acetoacetyl-CoA. (S)-3-Hydroxybutanoyl-CoA + NAD+ <=> Acetoacetyl-CoA + NADH + H+ (R01975, EC 1.1.1.35). Catalysed by 3-hydroxyacyl-CoA dehydrogenase / enoyl-CoA hydratase / 3-hydroxybutyryl-CoA epimerase: SHK17_20180.
* (S)-3-Hydroxybutanoyl-CoA <=> (R)-3-Hydroxybutanoyl-CoA (R03276, EC 5.1.2.3). Catalysed by 3-hydroxyacyl-CoA dehydrogenase / enoyl-CoA hydratase / 3-hydroxybutyryl-CoA epimerase: SHK17_20180.
* Crotonoyl-CoA => Butanoyl-CoA. Butanoyl-CoA + NADP+ <=> Crotonoyl-CoA + NADPH + H+ (R09738, EC 1.3.1.86). Catalysed by crotonyl-CoA reductase: ccrA (SHK17_06895).
